MapMan bin: Coenzyme metabolism > chlorophyll metabolism > chlorophyll homeostasis > regulatory factor (BCM)
Species: Punica granatum
Database: MapMan bin assignment (PLAZA 5.0)
Identifier: 7.13.3.1
Parent bin: Coenzyme metabolism > chlorophyll metabolism > chlorophyll homeostasis

Genes assigned to this bin (1):
- PGR031G2717
